Organism: Ananas comosus
Source: MapMan bin assignment (PLAZA 5.0)

Genes assigned to this bin (4):
Aco019351, Aco020675, Aco020677, Aco023509

MapMan bin: Protein biosynthesis > aminoacyl-tRNA synthetase activities > lysine-tRNA ligase
Identifier: 17.2.13
Parent bin: Protein biosynthesis > aminoacyl-tRNA synthetase activities
